Pathway: Tryptophan metabolism - Lynx rufus (bobcat)
KEGG pathway lruf00380
Organism: Lynx rufus (bobcat) (Eukaryotes > Animals > Mammals > Carnivora)
Genes are placed on KEGG's reference pathway by orthology. The organism may not use every step.
Class: Metabolism > Amino acid metabolism

## Tryptophan metabolism, tryptophan => kynurenine => 2-aminomuconate (module M00038, complete in this genome)
Step 1: L-Tryptophan => L-Formylkynurenine. L-Tryptophan + Oxygen <=> L-Formylkynurenine (R00678, EC 1.13.11.11). Catalysed by tryptophan 2,3-dioxygenase: TDO2 (124520930).
Step 2: L-Formylkynurenine => L-Kynurenine. L-Formylkynurenine + H2O <=> Formate + L-Kynurenine (R01959, EC 3.5.1.9). Catalysed by arylformamidase: AFMID (124513358).
Step 3: L-Kynurenine => 3-Hydroxy-L-kynurenine. L-Kynurenine + Oxygen + NADPH + H+ <=> 3-Hydroxy-L-kynurenine + NADP+ + H2O (R01960, EC 1.14.13.9). Catalysed by kynurenine 3-monooxygenase: KMO (124509878).
Step 4: 3-Hydroxy-L-kynurenine => 3-Hydroxyanthranilate. 3-Hydroxy-L-kynurenine + H2O <=> 3-Hydroxyanthranilate + L-Alanine (R02668, EC 3.7.1.3). Catalysed by kynureninase: KYNU (124515505).
Step 5: 3-Hydroxyanthranilate => 2-Amino-3-carboxymuconate semialdehyde. 3-Hydroxyanthranilate + Oxygen <=> 2-Amino-3-carboxymuconate semialdehyde (R02665, EC 1.13.11.6). Catalysed by 3-hydroxyanthranilate 3,4-dioxygenase: HAAO (124504256).
Step 6: 2-Amino-3-carboxymuconate semialdehyde => 2-Aminomuconate semialdehyde. 2-Amino-3-carboxymuconate semialdehyde <=> 2-Aminomuconate semialdehyde + CO2 (R04323, EC 4.1.1.45). Catalysed by aminocarboxymuconate-semialdehyde decarboxylase: ACMSD (124515241).
Step 7: 2-Aminomuconate semialdehyde => 2-Aminomuconate. 2-Aminomuconate semialdehyde + NAD+ + H2O <=> 2-Aminomuconate + H+ + NADH (R03889, EC 1.2.1.32). Catalysed by aminomuconate-semialdehyde dehydrogenase: ALDH8A1 (124529044).

## Melatonin biosynthesis, animals, tryptophan => serotonin => melatonin (module M00037, complete in this genome)
Step 1: L-Tryptophan => 5-Hydroxy-L-tryptophan. Tetrahydrobiopterin + L-Tryptophan + Oxygen <=> 5-Hydroxy-L-tryptophan + Dihydrobiopterin + H2O (R01814, EC 1.14.16.4). Catalysed by tryptophan 5-monooxygenase: TPH2 (124502124), TPH1 (124505757).
Step 2: 5-Hydroxy-L-tryptophan => Serotonin. 5-Hydroxy-L-tryptophan <=> Serotonin + CO2 (R02701, EC 4.1.1.28). Catalysed by aromatic-L-amino-acid/L-tryptophan decarboxylase: DDC (124524463).
Step 3: Serotonin => N-Acetylserotonin. Acetyl-CoA + Serotonin <=> CoA + N-Acetylserotonin (R02911, EC 2.3.1.87). Catalysed by arylalkylamine N-acetyltransferase: AANAT (124513228).
Step 4: N-Acetylserotonin => Melatonin. S-Adenosyl-L-methionine + N-Acetylserotonin <=> S-Adenosyl-L-homocysteine + Melatonin (R03130, EC 2.1.1.4). Catalysed by acetylserotonin O-methyltransferase: ASMT (124509606).

## Further reactions
  L-Tryptophan => Tryptamine. L-Tryptophan <=> Tryptamine + CO2 (R00685, EC 4.1.1.105, 4.1.1.28). Catalysed by aromatic-L-amino-acid/L-tryptophan decarboxylase: DDC.
  3-Hydroxyanthranilate => Cinnavalininate. 2 3-Hydroxyanthranilate + 4 Oxygen <=> Cinnavalininate + 2 Superoxide + 2 Hydrogen peroxide + 2 H+ (R02670, EC 1.11.1.6). Catalysed by catalase: CAT (124505148).
  Indole-3-acetaldehyde => Indole-3-acetate. Indole-3-acetaldehyde + NAD+ + H2O <=> Indole-3-acetate + NADH + H+ (R02678, EC 1.2.1.3). Catalysed by aldehyde dehydrogenase (NAD+): ALDH16A1 (124510915), ALDH2 (124518253), ALDH3A2 (124519553), ALDH1B1 (124526181); aldehyde dehydrogenase family 9 member A1: ALDH9A1 (124509924); aldehyde dehydrogenase family 7 member A1: ALDH7A1 (124515272).
  L-Tryptophan => Indolepyruvate. L-Tryptophan + H2O + Oxygen <=> Indolepyruvate + Ammonia + Hydrogen peroxide (R00677, EC 1.4.3.2). Catalysed by L-amino-acid oxidase: IL4I1 (124510891), 124514368.
  L-Formylkynurenine => Formylanthranilate. L-Formylkynurenine + H2O <=> Formylanthranilate + L-Alanine (R03936, EC 3.7.1.3). Catalysed by kynureninase: KYNU.
  Formylanthranilate => Anthranilate. Formylanthranilate + H2O <=> Formate + Anthranilate (R00988, EC 3.5.1.9). Catalysed by arylformamidase: AFMID.
  L-Kynurenine => Anthranilate. L-Kynurenine + H2O <=> Anthranilate + L-Alanine (R00987, EC 3.7.1.3). Catalysed by kynureninase: KYNU.
  L-Kynurenine => 4-(2-Aminophenyl)-2,4-dioxobutanoate. L-Kynurenine + 2-Oxoglutarate <=> 4-(2-Aminophenyl)-2,4-dioxobutanoate + L-Glutamate (R01956, EC 2.6.1.7). Catalysed by kynurenine---oxoglutarate transaminase / cysteine-S-conjugate beta-lyase / glutamine---phenylpyruvate transaminase: KYAT1 (124504917), KYAT3 (124515192); kynurenine/2-aminoadipate aminotransferase: AADAT (124520078).
  3-Hydroxy-L-kynurenine => 4-(2-Amino-3-hydroxyphenyl)-2,4-dioxobutanoate. 3-Hydroxy-L-kynurenine + 2-Oxoglutarate <=> 4-(2-Amino-3-hydroxyphenyl)-2,4-dioxobutanoate + L-Glutamate (R04171, EC 2.6.1.7). Catalysed by kynurenine---oxoglutarate transaminase / cysteine-S-conjugate beta-lyase / glutamine---phenylpyruvate transaminase: KYAT1, KYAT3; kynurenine/2-aminoadipate aminotransferase: AADAT.
  3-Hydroxykynurenamine => 4,8-Dihydroxyquinoline. 3-Hydroxykynurenamine + Oxygen <=> 4,8-Dihydroxyquinoline + Ammonia + Hydrogen peroxide (R04907, EC 1.4.3.4). Catalysed by monoamine oxidase: MAOB (124509467), MAOA (124509695).
  2-Oxoadipate => Glutaryl-CoA. 2-Oxoadipate + CoA + NAD+ <=> Glutaryl-CoA + CO2 + NADH + H+ (R01933, EC 1.2.1.-). Catalysed by dihydrolipoyl dehydrogenase: DLD (124524349); 2-oxoglutarate dehydrogenase E2 component (dihydrolipoamide succinyltransferase): DLST (124512641); 2-oxoadipate dehydrogenase E1 component: DHTKD1 (124501743).
  Glutaryl-CoA => Crotonoyl-CoA. Glutaryl-CoA + Electron-transferring flavoprotein <=> Crotonoyl-CoA + Reduced electron-transferring flavoprotein + CO2 (R02488, EC 1.3.8.6). Catalysed by glutaryl-CoA dehydrogenase: GCDH (124523714).
  Crotonoyl-CoA => (S)-3-Hydroxybutanoyl-CoA. (S)-3-Hydroxybutanoyl-CoA <=> Crotonoyl-CoA + H2O (R03026, EC 4.2.1.17). Catalysed by enoyl-CoA hydratase: ECHS1 (124507259); enoyl-CoA hydratase / 3-hydroxyacyl-CoA dehydrogenase / 3,2-trans-enoyl-CoA isomerase: EHHADH (124526811); enoyl-CoA hydratase / long-chain 3-hydroxyacyl-CoA dehydrogenase: HADHA (124503524).
  (S)-3-Hydroxybutanoyl-CoA => Acetoacetyl-CoA. (S)-3-Hydroxybutanoyl-CoA + NAD+ <=> Acetoacetyl-CoA + NADH + H+ (R01975, EC 1.1.1.35). Catalysed by 3-hydroxyacyl-CoA dehydrogenase: HADH (124520906); enoyl-CoA hydratase / 3-hydroxyacyl-CoA dehydrogenase / 3,2-trans-enoyl-CoA isomerase: EHHADH.
  Acetoacetyl-CoA => Acetyl-CoA. 2 Acetyl-CoA <=> CoA + Acetoacetyl-CoA (R00238, EC 2.3.1.9). Catalysed by acetyl-CoA C-acetyltransferase: ACAT1 (124505418), ACAT2 (124528543).
  5-Hydroxy-N-formylkynurenine => 5-Hydroxykynurenine. 5-Hydroxy-N-formylkynurenine + H2O <=> 5-Hydroxykynurenine + Formate (R04911, EC 3.5.1.9). Catalysed by arylformamidase: AFMID.
  5-Hydroxykynurenine => 5-Hydroxykynurenamine. 5-Hydroxykynurenamine + CO2 <=> 5-Hydroxykynurenine (R04909, EC 4.1.1.28). Catalysed by aromatic-L-amino-acid/L-tryptophan decarboxylase: DDC.
  5-Hydroxykynurenamine => 4,6-Dihydroxyquinoline. 5-Hydroxykynurenamine + H2O + Oxygen <=> 4,6-Dihydroxyquinoline + Ammonia + Hydrogen peroxide + H2O (R04908, EC 1.4.3.4). Catalysed by monoamine oxidase: MAOB, MAOA.
  Serotonin => 5-Hydroxyindoleacetaldehyde. Serotonin + H2O + Oxygen <=> 5-Hydroxyindoleacetaldehyde + Ammonia + Hydrogen peroxide (R02908, EC 1.4.3.4). Catalysed by monoamine oxidase: MAOB, MAOA.
  5-Hydroxyindoleacetaldehyde => 5-Hydroxyindoleacetate. 5-Hydroxyindoleacetaldehyde + NAD+ + H2O <=> 5-Hydroxyindoleacetate + H+ + NADH (R04903, EC 1.2.1.3). Catalysed by aldehyde dehydrogenase (NAD+): ALDH16A1, ALDH2, ALDH3A2, ALDH1B1; aldehyde dehydrogenase family 9 member A1: ALDH9A1; aldehyde dehydrogenase family 7 member A1: ALDH7A1.
  5-Hydroxyindoleacetate => 5-Methoxyindoleacetate. S-Adenosyl-L-methionine + 5-Hydroxyindoleacetate <=> S-Adenosyl-L-homocysteine + 5-Methoxyindoleacetate (R04905, EC 2.1.1.4). Catalysed by acetylserotonin O-methyltransferase: ASMT.
  5-Hydroxyindoleacetaldehyde => 5-Hydroxyindoleacetate. 5-Hydroxyindoleacetaldehyde + Oxygen + H2O <=> 5-Hydroxyindoleacetate + Hydrogen peroxide (R04904, EC 1.2.3.1). Catalysed by aldehyde oxidase: 124514163.
  Melatonin => 6-Hydroxymelatonin. Melatonin + [Reduced NADPH---hemoprotein reductase] + Oxygen <=> 6-Hydroxymelatonin + [Oxidized NADPH---hemoprotein reductase] + H2O (R03629, EC 1.14.14.1). Catalysed by cytochrome P450 family 1 subfamily A1: 124508019; cytochrome P450 family 1 subfamily A2: 124508017; cytochrome P450 family 1 subfamily B1: 124502968.
  Tryptamine => Indole-3-acetaldehyde. Tryptamine + H2O + Oxygen <=> Indole-3-acetaldehyde + Ammonia + Hydrogen peroxide (R02173, EC 1.4.3.22, 1.4.3.4). Catalysed by monoamine oxidase: MAOB, MAOA; diamine oxidase: AOC1 (124522887).

## Modules complete in this genome
  Melatonin biosynthesis, animals, tryptophan => serotonin => melatonin (M00037)
  Tryptophan metabolism, tryptophan => kynurenine => 2-aminomuconate (M00038)
  NAD biosynthesis, tryptophan => quinolinate => NAD (M00912)
